Pyrimidine catabolism in Butyrivibrio crossotus DSM 2876
Subsystem of AGORA2 Butyrivibrio crossotus DSM 2876, a genome-scale metabolic model of Butyrivibrio crossotus DSM 2876, version 2.01. It holds 7 reactions and 7 genes.

- dCMP + H2O + H+ => dUMP + Ammonium in the cytosol. dCMP deaminase irreversible, encoded by 511680.4.peg.1545.
- Deoxycytidine + H2O + H+ => Deoxyuridine + Ammonium in the cytosol. Deoxycytidine Deaminase (EC 3.5.4.5), encoded by 511680.4.peg.1549. Rhea 13436; KEGG R02485; MetaNetX MNXR97207.
- (S)-dihydroorotate + NAD+ => H+ + NADH + Orotate in the cytosol. NAD dependent dihydoorotic acid dehydrogenase, encoded by 511680.4.1007_11.peg or 511680.4.1008_10.peg.
- dUTP + H2O => dUMP + H+ + Diphosphate in the cytosol. DUTP Diphosphatase (EC 3.6.1.-, 3.6.1.23, 3.6.1.9), encoded by 511680.4.peg.350 or 511680.4.peg.628. Rhea 10251; KEGG R02100; MetaNetX MNXR97822.
- Cytidine + H2O + H+ => Ammonium + Uridine in the cytosol. Cytidine Deaminase (EC 3.5.4.5), encoded by 511680.4.peg.1549. Rhea 16072; KEGG R01878; MetaNetX MNXR97039.
- phosphate + Uridine <=> alpha-D-Ribose 1-phosphate + uracil in the cytosol. Pyrimidine-Nucleoside Phosphorylase (Uracil) (EC 2.4.2.2, 2.4.2.3), encoded by 511680.4.peg.88. Rhea 24391; KEGG R01876; MetaNetX MNXR103377.
- cytosine + alpha-D-Ribose 1-phosphate <=> Cytidine + phosphate in the cytosol. pyrimidine nucleoside phosphorylase cytosine (EC 2.4.2.2), encoded by 511680.4.peg.88. MetaNetX MNXR4547.

Genes: 511680.4.peg.1549, 511680.4.peg.1545, 511680.4.1007_11.peg, 511680.4.1008_10.peg, 511680.4.peg.350, 511680.4.peg.628, 511680.4.peg.88